Cysteine and methionine metabolism - Luteibacter anthropi
KEGG pathway lanh00270
Organism: Luteibacter anthropi (Prokaryotes > Bacteria > other Gammaproteobacteria > Luteibacter)
Genes are placed on KEGG's reference pathway by orthology. The organism may not use every step.
Class: Metabolism > Amino acid metabolism

## Methionine salvage pathway (module M00034, complete in this genome)
1) L-Methionine => S-Adenosyl-L-methionine. Orthophosphate + Diphosphate + S-Adenosyl-L-methionine <=> ATP + L-Methionine + H2O (R00177, EC 2.5.1.6). Catalysed by S-adenosylmethionine synthetase: metK (KR767_10315).
2) S-Adenosyl-L-methionine => S-Adenosylmethioninamine. S-Adenosyl-L-methionine + H+ <=> S-Adenosylmethioninamine + CO2 (R00178, EC 4.1.1.50). Catalysed by S-adenosylmethionine decarboxylase: speD (KR767_09345).
3) S-Adenosylmethioninamine => 5'-Methylthioadenosine. S-Adenosylmethioninamine + Putrescine <=> 5'-Methylthioadenosine + Spermidine (R01920, EC 2.5.1.16). Catalysed by spermidine synthase: speE (KR767_05890).
4) 5'-Methylthioadenosine => 5-Methylthio-D-ribose. Reaction R01401. No gene is listed for this step.
5) 5-Methylthio-D-ribose => S-Methyl-5-thio-D-ribose 1-phosphate. Reaction R04143. No gene is listed for this step.
  Alternative to steps 4-5: 5'-Methylthioadenosine => S-Methyl-5-thio-D-ribose 1-phosphate. 5'-Methylthioadenosine + Orthophosphate <=> Adenine + S-Methyl-5-thio-D-ribose 1-phosphate (R01402, EC 2.4.2.28). Catalysed by purine-nucleoside/S-methyl-5'-thioadenosine phosphorylase / adenosine deaminase: pgeF (KR767_10845).
6) S-Methyl-5-thio-D-ribose 1-phosphate <=> S-Methyl-5-thio-D-ribulose 1-phosphate (R04420, EC 5.3.1.23). Catalysed by methylthioribose-1-phosphate isomerase: mtnA (KR767_20870).
7) S-Methyl-5-thio-D-ribulose 1-phosphate => 2,3-Diketo-5-methylthiopentyl-1-phosphate. S-Methyl-5-thio-D-ribulose 1-phosphate <=> 2,3-Diketo-5-methylthiopentyl-1-phosphate + H2O (R07392, EC 4.2.1.109). Catalysed by methylthioribulose-1-phosphate dehydratase: KR767_17955.
8) 2,3-Diketo-5-methylthiopentyl-1-phosphate => 2-Hydroxy-3-keto-5-methylthiopentenyl-1-phosphate. Reaction R07393. No gene is listed for this step.
9) 2-Hydroxy-3-keto-5-methylthiopentenyl-1-phosphate => 1,2-Dihydroxy-5-(methylthio)pent-1-en-3-one. Reaction R07394. No gene is listed for this step.
  Alternative to steps 8-9: 2,3-Diketo-5-methylthiopentyl-1-phosphate => 1,2-Dihydroxy-5-(methylthio)pent-1-en-3-one. 2,3-Diketo-5-methylthiopentyl-1-phosphate + H2O <=> 1,2-Dihydroxy-5-(methylthio)pent-1-en-3-one + Orthophosphate (R07395, EC 3.1.3.77). Catalysed by enolase-phosphatase E1: mtnC (KR767_17965).
10) 1,2-Dihydroxy-5-(methylthio)pent-1-en-3-one => 4-Methylthio-2-oxobutanoic acid. 1,2-Dihydroxy-5-(methylthio)pent-1-en-3-one + Oxygen <=> 4-Methylthio-2-oxobutanoic acid + Formate (R07364, EC 1.13.11.54). Catalysed by 1,2-dihydroxy-3-keto-5-methylthiopentene dioxygenase: KR767_17960.
11) 4-Methylthio-2-oxobutanoic acid => L-Methionine. 4-Methylthio-2-oxobutanoic acid + L-Glutamate <=> L-Methionine + 2-Oxoglutarate (R07396, EC 2.6.1.57). Catalysed by aromatic-amino-acid transaminase: KR767_08420.

## Cysteine biosynthesis, homocysteine + serine => cysteine (module M00338, complete in this genome)
1) L-Serine + L-Homocysteine => L-Cystathionine. L-Serine + L-Homocysteine <=> L-Cystathionine + H2O (R01290, EC 4.2.1.22). Catalysed by cystathionine beta-synthase: KR767_02960.
2) L-Cystathionine <=> L-Cysteine. L-Cystathionine + H2O <=> L-Cysteine + Ammonia + 2-Oxobutanoate (R01001, EC 4.4.1.1). Catalysed by cystathionine gamma-lyase: KR767_02925.

## Methionine biosynthesis, aspartate => homoserine => methionine (module M00017, partly present)
1) L-Aspartate => 4-Phospho-L-aspartate. ATP + L-Aspartate <=> ADP + 4-Phospho-L-aspartate (R00480, EC 2.7.2.4). Catalysed by bifunctional diaminopimelate decarboxylase / aspartate kinase: KR767_11535.
2) 4-Phospho-L-aspartate => L-Aspartate 4-semialdehyde. L-Aspartate 4-semialdehyde + Orthophosphate + NADP+ <=> 4-Phospho-L-aspartate + NADPH + H+ (R02291, EC 1.2.1.11). Catalysed by aspartate-semialdehyde dehydrogenase: KR767_15120.
3) L-Aspartate 4-semialdehyde <=> L-Homoserine. L-Homoserine + NAD+ <=> L-Aspartate 4-semialdehyde + NADH + H+ (R01773, EC 1.1.1.3). Catalysed by homoserine dehydrogenase: KR767_05495, KR767_12090. Alternatively: L-Homoserine + NADP+ <=> L-Aspartate 4-semialdehyde + NADPH + H+ (R01775, EC 1.1.1.3). Catalysed by homoserine dehydrogenase: KR767_05495, KR767_12090.
4) L-Homoserine <=> O-Succinyl-L-homoserine. Succinyl-CoA + L-Homoserine <=> CoA + O-Succinyl-L-homoserine (R01777, EC 2.3.1.46). Catalysed by homoserine O-acetyltransferase/O-succinyltransferase: KR767_12080, KR767_19470.
5) O-Succinyl-L-homoserine => L-Cystathionine. O-Succinyl-L-homoserine + L-Cysteine <=> L-Cystathionine + Succinate (R03260, EC 2.5.1.48). Catalysed by cystathionine gamma-synthase: metB (KR767_12085).
6) From the product of step 3: L-Homoserine => O-Phospho-L-homoserine. ATP + L-Homoserine <=> ADP + O-Phospho-L-homoserine (R01771, EC 2.7.1.39). Catalysed by homoserine kinase: KR767_05500.
7) O-Phospho-L-homoserine => L-Cystathionine. Reaction R13363. No gene is listed for this step.
8) L-Cystathionine => L-Homocysteine. Reaction R01286. No gene is listed for this step.
9) L-Homocysteine => L-Methionine. 5-Methyltetrahydrofolate + L-Homocysteine <=> Tetrahydrofolate + L-Methionine (R00946, EC 2.1.1.13). Catalysed by 5-methyltetrahydrofolate--homocysteine methyltransferase: metH (KR767_13375), KR767_13380. Alternatively: 5-Methyltetrahydropteroyltri-L-glutamate + L-Homocysteine <=> Tetrahydropteroyltri-L-glutamate + L-Methionine (R04405, EC 2.1.1.14). Catalysed by 5-methyltetrahydropteroyltriglutamate--homocysteine methyltransferase: KR767_00560.

## Further reactions
  S-Adenosyl-L-homocysteine => L-Homocysteine. S-Adenosyl-L-homocysteine + H2O <=> Adenosine + L-Homocysteine (R00192, EC 3.13.2.1). Catalysed by adenosylhomocysteinase: ahcY (KR767_10260).
  O-Acetyl-L-serine + Hydrogen sulfide => L-Cysteine. O-Acetyl-L-serine + Hydrogen sulfide <=> L-Cysteine + Acetate (R00897, EC 2.5.1.47). Catalysed by cysteine synthase: cysK (KR767_04750), KR767_12075.
  5'-Methylthioadenosine => 5'-S-Methyl-5'-thioinosine. 5'-Methylthioadenosine + H2O <=> 5'-S-Methyl-5'-thioinosine + Ammonia (R09660, EC 3.5.4.31). Catalysed by 5-methylthioadenosine/S-adenosylhomocysteine deaminase: KR767_14375.
  5'-S-Methyl-5'-thioinosine => S-Methyl-5-thio-D-ribose 1-phosphate. 5'-S-Methyl-5'-thioinosine + Orthophosphate <=> Hypoxanthine + S-Methyl-5-thio-D-ribose 1-phosphate (R09668, EC 2.4.2.44). Catalysed by 5'-methylthioinosine phosphorylase: KR767_19780.
  1,2-Dihydroxy-5-(methylthio)pent-1-en-3-one => 3-(Methylthio)propanoate. 1,2-Dihydroxy-5-(methylthio)pent-1-en-3-one + Oxygen <=> 3-(Methylthio)propanoate + Formate + CO (R07363, EC 1.13.11.53). Catalysed by 1,2-dihydroxy-3-keto-5-methylthiopentene dioxygenase: KR767_17960.
  S-Inosyl-L-homocysteine => S-Adenosyl-L-homocysteine. S-Adenosyl-L-homocysteine + H2O <=> S-Inosyl-L-homocysteine + Ammonia (R00193, EC 3.5.4.28). Catalysed by 5-methylthioadenosine/S-adenosylhomocysteine deaminase: KR767_14375.
  L-Homoserine => O-Acetyl-L-homoserine. Acetyl-CoA + L-Homoserine <=> CoA + O-Acetyl-L-homoserine (R01776, EC 2.3.1.31). Catalysed by homoserine O-acetyltransferase/O-succinyltransferase: KR767_12080, KR767_19470.
  O-Acetyl-L-homoserine => L-Homocysteine. O-Acetyl-L-homoserine + Thiosulfate + Thioredoxin + H+ <=> L-Homocysteine + Sulfite + Thioredoxin disulfide + Acetate (R02026). Catalysed by cystathionine gamma-synthase: metB.
  O-Acetyl-L-homoserine => L-Cystathionine. O-Acetyl-L-homoserine + L-Cysteine <=> L-Cystathionine + Acetate (R03217, EC 2.5.1.48). Catalysed by cystathionine gamma-synthase: metB.
  O-Succinyl-L-homoserine => 2-Oxobutanoate. O-Succinyl-L-homoserine + H2O <=> 2-Oxobutanoate + Succinate + Ammonia (R00999, EC 2.5.1.48). Catalysed by cystathionine gamma-synthase: metB.
  2-Oxobutanoate <=> (S)-2-Aminobutanoate. (S)-2-Aminobutanoate + 2-Oxoglutarate <=> 2-Oxobutanoate + L-Glutamate (R10991, EC 2.6.1.42). Catalysed by branched-chain amino acid aminotransferase: KR767_05525, KR767_10245.
  (S)-2-Aminobutanoate => gamma-L-Glutamyl-L-2-aminobutyrate. ATP + L-Glutamate + (S)-2-Aminobutanoate <=> ADP + Orthophosphate + gamma-L-Glutamyl-L-2-aminobutyrate (R10993, EC 6.3.2.2). Catalysed by glutamate---cysteine ligase: KR767_08840.
  O-Succinyl-L-homoserine => L-Homocysteine. O-Succinyl-L-homoserine + Hydrogen sulfide <=> L-Homocysteine + Succinate (R01288, EC 2.5.1.48). Catalysed by cystathionine gamma-synthase: metB.
  L-Cysteine <=> Pyruvate. L-Cysteine + H2O <=> Hydrogen sulfide + Pyruvate + Ammonia (R00782, EC 4.4.1.1). Catalysed by cystathionine gamma-lyase: KR767_02925.
  3-Sulfino-L-alanine => 3-Sulfinylpyruvate. 3-Sulfino-L-alanine + 2-Oxoglutarate <=> 3-Sulfinylpyruvate + L-Glutamate (R02619, EC 2.6.1.1). Catalysed by aspartate aminotransferase: KR767_14815.
  Mercaptopyruvate => Pyruvate. Mercaptopyruvate + Thioredoxin <=> Hydrogen sulfide + Pyruvate + Thioredoxin disulfide (R03105, EC 2.8.1.2). Catalysed by thiosulfate/3-mercaptopyruvate sulfurtransferase: KR767_11840.
  L-Cysteine <=> Mercaptopyruvate. L-Cysteine + 2-Oxoglutarate <=> Mercaptopyruvate + Glutamate (R00896, EC 2.6.1.1). Catalysed by aspartate aminotransferase: KR767_14815.
  L-Cysteate <=> 3-Sulfopyruvate. L-Cysteate + 2-Oxoglutarate <=> 3-Sulfopyruvate + L-Glutamate (R02433, EC 2.6.1.1). Catalysed by aspartate aminotransferase: KR767_14815.
  L-Cystine => Thiocysteine. L-Cystine + H2O <=> Pyruvate + Ammonia + Thiocysteine (R02408, EC 4.4.1.1). Catalysed by cystathionine gamma-lyase: KR767_02925.
  L-Serine => Dehydroalanine. L-Serine <=> Dehydroalanine + H2O (R00590, EC 4.3.1.17). Catalysed by L-serine dehydratase: KR767_12105.
  O-Phospho-L-serine <=> 3-Phosphonooxypyruvate. O-Phospho-L-serine + 2-Oxoglutarate <=> 3-Phosphonooxypyruvate + L-Glutamate (R04173, EC 2.6.1.52). Catalysed by phosphoserine aminotransferase: serC (KR767_00685).
  3-Phosphonooxypyruvate <=> 3-Phospho-D-glycerate. 3-Phospho-D-glycerate + NAD+ <=> 3-Phosphonooxypyruvate + NADH + H+ (R01513, EC 1.1.1.95). Catalysed by D-3-phosphoglycerate dehydrogenase / 2-oxoglutarate reductase: serA (KR767_01235).
  O-Phospho-L-serine => L-Cysteine. O-Phospho-L-serine + Hydrogen sulfide <=> L-Cysteine + Orthophosphate (R07274, EC 2.5.1.47). Catalysed by cysteine synthase: cysK, KR767_12075.
  L-Methionine S-oxide => L-Methionine. L-Methionine + Thioredoxin disulfide + H2O <=> L-Methionine S-oxide + Thioredoxin (R02025, EC 1.8.4.14). Catalysed by L-methionine (R)-S-oxide reductase: KR767_04970.
  (2R)-3-Sulfolactate <=> 3-Sulfopyruvate. (2R)-3-Sulfolactate + NAD+ <=> 3-Sulfopyruvate + NADH + H+ (R07136, EC 1.1.1.37). Catalysed by malate dehydrogenase: KR767_14820.

## Modules complete in this genome
  Methionine salvage pathway (M00034)
  Cysteine biosynthesis, homocysteine + serine => cysteine (M00338)
